# Cellular respiration > oxidative phosphorylation > ATP synthase complex > membrane MF0 subcomplex > subunit ATP6

Organism: Zea mays
Source: MapMan bin assignment (PLAZA 5.0)

Genes assigned to this bin (8):
- Zm00001eb134980
- Zm00001eb421570
- Zm00001eb415170
- Zm00001eb120950
- LOC103635966 (uncharacterized LOC103635966)
- Zm00001eb357150
- Zm00001eb022520
- Zm00001eb417700

Identifier: 2.4.6.1.7
Parent bin: Cellular respiration > oxidative phosphorylation > ATP synthase complex > membrane MF0 subcomplex
